A KEGG organism pathway
Organism: Phascolarctos cinereus (koala) (Eukaryotes > Animals > Mammals > other Metatheria)
Projected from a reference pathway through KEGG orthologs, so not all of it need apply to this organism.

## Interactions and regulation (reference wiring, genes placed by orthology)
* ATP inhibits TRPM4 and ABCC8.
* Calcium cation activates CAMK2A group (CAMK2A, CAMK2B, CAMK2D, CAMK2G).
* GCG activates GLP1R.
* GLP1R activates GNAS.
* GNAS activates ADCY1 group (ADCY1, ADCY2, ADCY3, ADCY4, ADCY5, ADCY6, ADCY7, ADCY8, ADCY9).
* ADCY1 group activates 3',5'-Cyclic AMP.
* 3',5'-Cyclic AMP activates PRKACB/PRKACA/110199822 [PKA] and RAPGEF4.
* PRKACB/PRKACA/110199822 [PKA] activates CREB1 group (CREB1, ATF2, ATF4, CREB3L3, CREB3, CREB3L4, CREB3L2, CREB3L1, CREB5, ATF6B), CACNA1C group (CACNA1C, CACNA1D, CACNA1F, CACNA1S), PDX1 and ITPR3.
* PRKACB/PRKACA/110199822 [PKA] inhibits ABCC8.
* PDX1 induces expression of INS.
* CREB1 group induces expression of INS.
* RAPGEF4 activates the complex of RIMS2 + PCLO and RYR2.
* RAPGEF4 inhibits ABCC8.
* The complex of RIMS2 + PCLO activates RAB3A.
* GIP activates GPR119.
* GPR119 activates GNAS.
* ADCYAP1 activates ADCYAP1R1.
* ADCYAP1R1 activates GNAS and GNAQ/GNA11.
* GNAQ/GNA11 activates PLCB3 group (PLCB3, PLCB1, PLCB4, PLCB2).
* PLCB3 group activates D-myo-Inositol 1,4,5-trisphosphate and Diacylglycerol.
* D-myo-Inositol 1,4,5-trisphosphate activates ITPR3.
* Diacylglycerol activates PRKCA/PRKCB/PRKCG.
* CCK activates CCKAR.
* CCKAR activates GNAQ/GNA11.
* Acetylcholine activates CHRM3.
* CHRM3 activates GNAQ/GNA11.
* Fatty acid activates FFAR1.
* FFAR1 activates GNAQ/GNA11.

## Genes
* CAMK2A (110192850): calcium/calmodulin-dependent protein kinase type II subunit alpha isoform X1 [K04515; EC 2.7.11.17]
* ADCYAP1R1 (110192960): pituitary adenylate cyclase-activating polypeptide type I receptor [K04587]
* VAMP2 (110194458): vesicle-associated membrane protein 2 [K13504]
* ATP1B2 (110194460): sodium/potassium-transporting ATPase subunit beta-2 [K01540]
* PLCB3 (110195440): LOW QUALITY PROTEIN: 1-phosphatidylinositol 4,5-bisphosphate phosphodiesterase beta-3 [K05858; EC 3.1.4.11]
* RIMS2 (110196478): regulating synaptic membrane exocytosis protein 2 isoform X1 [K15297]
* GPR119 (110196570): glucose-dependent insulinotropic receptor [K08424]
* CACNA1D (110197022): voltage-dependent L-type calcium channel subunit alpha-1D isoform X1 [K04851]
* ADCYAP1 (110197088): pituitary adenylate cyclase-activating polypeptide isoform X1 [K05262]
* INS (110197190): insulin [K04526]
* ATP1B3 (110197228): sodium/potassium-transporting ATPase subunit beta-3 [K01540]
* ADCY4 (110197384): adenylate cyclase type 4 isoform X1 [K08044; EC 4.6.1.1]
* CREB3L3 (110197489): cyclic AMP-responsive element-binding protein 3-like protein 3 isoform X1 [K09048]
* ADCY1 (110197533): adenylate cyclase type 1 [K08041; EC 4.6.1.1]
* ATF6B (110199423): LOW QUALITY PROTEIN: cyclic AMP-dependent transcription factor ATF-6 beta [K09049]
* ATP1B1 (110199765): sodium/potassium-transporting ATPase subunit beta-1 [K01540]
* 110199822: cAMP-dependent protein kinase catalytic subunit alpha [K04345; EC 2.7.11.11]
* ATP1B4 (110200046): protein ATP1B4 [K01540]
* CACNA1F (110201034): voltage-dependent L-type calcium channel subunit alpha-1F [K04853]
* CREB3 (110201451): cyclic AMP-responsive element-binding protein 3 isoform X1 [K09048]
* ADCY6 (110201474): LOW QUALITY PROTEIN: adenylate cyclase type 6 [K08046; EC 4.6.1.1]
* FFAR1 (110201633): free fatty acid receptor 1 [K04325]
* ATP1A2 (110203112): sodium/potassium-transporting ATPase subunit alpha-2 [K01539; EC 7.2.2.13]
* 110203115: sodium\/potassium-transporting ATPase subunit alpha-2-like isoform X1 [K01539; EC 7.2.2.13]
* SLC2A2 (110203994): solute carrier family 2, facilitated glucose transporter member 2 [K07593]
* KCNMB2 (110204386): calcium-activated potassium channel subunit beta-2 isoform X1 [K04938]
* KCNMB3 (110204493): LOW QUALITY PROTEIN: calcium-activated potassium channel subunit beta-3 [K04939]
* GNAS (110205152): guanine nucleotide-binding protein G(s) subunit alpha [K04632]
* CHRM3 (110205453): muscarinic acetylcholine receptor M3 isoform X1 [K04131]
* ATF4 (110205802): cyclic AMP-dependent transcription factor ATF-4 [K04374]
* SLC2A1 (110206215): solute carrier family 2, facilitated glucose transporter member 1 [K07299]
* GCK (110206409): glucokinase isoform X1 [K12407; EC 2.7.1.2]
* ADCY3 (110206523): LOW QUALITY PROTEIN: adenylate cyclase type 3 [K08043; EC 4.6.1.1]
* CAMK2B (110206572): calcium/calmodulin-dependent protein kinase type II subunit beta isoform X1 [K04515; EC 2.7.11.17]
* ADCY7 (110207473): adenylate cyclase type 7 isoform X1 [K08047; EC 4.6.1.1]
* PLCB1 (110207938): 1-phosphatidylinositol 4,5-bisphosphate phosphodiesterase beta-1 isoform X1 [K05858; EC 3.1.4.11]
* PLCB4 (110207974): 1-phosphatidylinositol 4,5-bisphosphate phosphodiesterase beta-4 isoform X1 [K05858; EC 3.1.4.11]
* SNAP25 (110208101): synaptosomal-associated protein 25 isoform X1 [K18211]
* ADCY5 (110208122): LOW QUALITY PROTEIN: adenylate cyclase type 5 [K08045; EC 4.6.1.1]
* CCK (110209126): cholecystokinin [K05226]
* PRKACB (110209926): cAMP-dependent protein kinase catalytic subunit beta [K04345; EC 2.7.11.11]
* FXYD2 (110210628): sodium/potassium-transporting ATPase subunit gamma isoform X1 [K01538]
* CCKAR (110210718): cholecystokinin receptor type A [K04194]
* KCNMB4 (110211063): calcium-activated potassium channel subunit beta-4 isoform X1 [K04941]
* RAPGEF4 (110211578): rap guanine nucleotide exchange factor 4 isoform X1 [K04351]
* ATF2 (110211588): cyclic AMP-dependent transcription factor ATF-2 [K04450]
* CREB3L4 (110211994): cyclic AMP-responsive element-binding protein 3-like protein 4 isoform X1 [K09048]
* KCNN3 (110212102): LOW QUALITY PROTEIN: small conductance calcium-activated potassium channel protein 3 [K04944]
* KCNMB1 (110212313): calcium-activated potassium channel subunit beta-1 [K04937]
* CREB5 (110213063): cyclic AMP-responsive element-binding protein 5 isoform X1 [K09047]
* PRKACA (110214178): cAMP-dependent protein kinase catalytic subunit alpha isoform X1 [K04345; EC 2.7.11.11]
* GNAQ (110214560): guanine nucleotide-binding protein G(q) subunit alpha [K04634]
* PRKCB (110214622): protein kinase C beta type isoform X1 [K19662; EC 2.7.11.13]
* ADCY9 (110214660): LOW QUALITY PROTEIN: adenylate cyclase type 9 [K08049; EC 4.6.1.1]
* PDX1 (110215536): pancreas/duodenum homeobox protein 1 [K07594]
* GIP (110215756): gastric inhibitory polypeptide [K05258]
* ADCY8 (110216073): LOW QUALITY PROTEIN: adenylate cyclase type 8 [K08048; EC 4.6.1.1]
* CREB3L2 (110216252): cyclic AMP-responsive element-binding protein 3-like protein 2 isoform X1 [K09048]
* GLP1R (110217162): glucagon-like peptide 1 receptor [K04581]
* ITPR3 (110217180): inositol 1,4,5-trisphosphate receptor type 3 [K04960]
* PCLO (110217383): LOW QUALITY PROTEIN: protein piccolo [K16882]
* RYR2 (110217820): LOW QUALITY PROTEIN: ryanodine receptor 2 [K04962]
* PRKCA (110218307): protein kinase C alpha type [K02677; EC 2.7.11.13]
* CAMK2D (110218623): calcium/calmodulin-dependent protein kinase type II subunit delta isoform X1 [K04515; EC 2.7.11.17]
* CACNA1C (110218748): LOW QUALITY PROTEIN: voltage-dependent L-type calcium channel subunit alpha-1C [K04850]
* ATP1A1 (110219354): sodium/potassium-transporting ATPase subunit alpha-1 [K01539; EC 7.2.2.13]
* CACNA1S (110219570): voltage-dependent L-type calcium channel subunit alpha-1S [K04857]
* KCNN4 (110219967): intermediate conductance calcium-activated potassium channel protein 4 [K04945]
* TRPM4 (110219984): transient receptor potential cation channel subfamily M member 4 [K04979]
* ATP1A3 (110220180): LOW QUALITY PROTEIN: sodium/potassium-transporting ATPase subunit alpha-3 [K01539; EC 7.2.2.13]
* PRKCG (110220182): LOW QUALITY PROTEIN: protein kinase C gamma type [K19663; EC 2.7.11.13]
* ADCY2 (110220436): adenylate cyclase type 2 [K08042; EC 4.6.1.1]
* GCG (110220711): glucagon isoform X1 [K05259]
* ABCC8 (110220976): ATP-binding cassette sub-family C member 8 isoform X1 [K05032]
* KCNJ11 (110220980): ATP-sensitive inward rectifier potassium channel 11 [K05004]
* STX1A (110221325): syntaxin-1A [K04560]
* KCNMA1 (110221426): calcium-activated potassium channel subunit alpha-1 isoform X1 [K04936]
* CAMK2G (110221437): calcium/calmodulin-dependent protein kinase type II subunit gamma isoform X1 [K04515; EC 2.7.11.17]
* CREB1 (110223284): cyclic AMP-responsive element-binding protein 1 isoform X1 [K05870]
* GNA11 (110223412): guanine nucleotide-binding protein subunit alpha-11 [K04635]
* KCNN1 (110223457): small conductance calcium-activated potassium channel protein 1 isoform X1 [K04942]
* RAB3A (110223504): ras-related protein Rab-3A [K07882]
* PLCB2 (110223673): 1-phosphatidylinositol 4,5-bisphosphate phosphodiesterase beta-2 isoform X1 [K05858; EC 3.1.4.11]
* KCNN2 (110223768): small conductance calcium-activated potassium channel protein 2 isoform X1 [K04943]
* CREB3L1 (110224036): cyclic AMP-responsive element-binding protein 3-like protein 1 [K09048]

## Compounds on the reference map, across all species
ATP; Pyruvate; D-Glucose; Calcium cation; D-Glucose 6-phosphate; Fatty acid; Diacylglycerol; Potassium cation; 3',5'-Cyclic AMP; D-myo-Inositol 1,4,5-trisphosphate; Sodium cation; Acetylcholine

Name of this pathway: Insulin secretion - Phascolarctos cinereus (koala)
KEGG pathway pcw04911
Class: Organismal Systems > Endocrine system

Pancreatic beta cells are specialised endocrine cells that continuously sense the levels of blood sugar and other fuels and, in response, secrete insulin to maintain normal fuel homeostasis. Glucose-induced insulin secretion and its potentiation constitute the principal mechanism of insulin release. Glucose is transported by the glucose transporter (GLUT) into the pancreatic beta-cell. Metabolism of glucose generates ATP, which inhibits ATP-sensitive K+ channels and causes voltage-dependent Ca2+ influx. Elevation of [Ca2+]i triggers exocytotic release of insulin granules. Insulin secretion is further regulated by several hormones and neurotransmitters. Peptide hormones, such as glucagon-like peptide 1 (GLP-1), increase cAMP levels and thereby potentiate insulin secretion via the combined action of PKA and Epac2. Achetylcholine (ACh), a major parasympathetic neurotransmitter, binds to Gq-coupled receptors and activates phospholipase C- (PLC-), and the stimulatory effects involve activation of protein kinase C (PKC), which stimulates exocytosis. In addition, ACh mobilizes intracellular Ca2+ by activation of IP3 receptors.

## Related pathways
* Citrate cycle (TCA cycle); Calcium signaling pathway
